Oxidative phosphorylation in Humisphaera borealis

Class: Energy metabolism. Proteins placed by automatic annotation (unreviewed entries).

Member: cytochrome-c oxidase (EC 7.1.1.9). Genes: ctaD (IPV69_09405, A0A7M2X2A2)
  4 Fe(II)-[cytochrome c] + O2 + 8 H(+)(in) = 4 Fe(III)-[cytochrome c] + 2 H2O + 4 H(+)(out) [RHEA:11436]
